MapMan bin: Cell division > plastid division > plastidic peptidoglycan system > UDP-N-acetylmuramic acid pentapeptide formation > catalytic protein *(MurC)
Species: Solanum tuberosum
Database: MapMan bin assignment (Mercator4 v7, UniTato)
Identifier: 12.5.5.2.1
Parent bin: Cell division > plastid division > plastidic peptidoglycan system > UDP-N-acetylmuramic acid pentapeptide formation

Genes assigned to this bin (1):
- Soltu.DM.03G018400
